Pyruvate metabolism - Aromatoleum petrolei
KEGG pathway apet00620
Organism: Aromatoleum petrolei (Prokaryotes > Bacteria > Betaproteobacteria > Aromatoleum)
Projected from a reference pathway through KEGG orthologs, so not all of it need apply to this organism.
Class: Metabolism > Carbohydrate metabolism

Pyruvate oxidation, pyruvate => acetyl-CoA (module M00307, complete in this genome)
1. Pyruvate + Thiamin diphosphate => 2-(alpha-Hydroxyethyl)thiamine diphosphate. Pyruvate + Thiamin diphosphate <=> 2-(alpha-Hydroxyethyl)thiamine diphosphate + CO2 (R00014, EC 1.2.4.1). Catalysed by pyruvate dehydrogenase E1 component subunit alpha: pdhA1 (ToN1_40730); pyruvate dehydrogenase E1 component subunit beta: pdhB1 (ToN1_40740); pyruvate dehydrogenase E1 component: aceE1 (ToN1_21140), aceE2 (ToN1_40220).
2. 2-(alpha-Hydroxyethyl)thiamine diphosphate + Enzyme N6-(lipoyl)lysine <=> [Dihydrolipoyllysine-residue acetyltransferase] S-acetyldihydrolipoyllysine + Thiamin diphosphate (R03270, EC 1.2.4.1). Catalysed by pyruvate dehydrogenase E1 component subunit alpha: pdhA1; pyruvate dehydrogenase E1 component subunit beta: pdhB1; pyruvate dehydrogenase E1 component: aceE1, aceE2.
3. [Dihydrolipoyllysine-residue acetyltransferase] S-acetyldihydrolipoyllysine <=> Acetyl-CoA + Enzyme N6-(dihydrolipoyl)lysine. Acetyl-CoA + Enzyme N6-(dihydrolipoyl)lysine <=> CoA + [Dihydrolipoyllysine-residue acetyltransferase] S-acetyldihydrolipoyllysine (R02569, EC 2.3.1.12). Catalysed by pyruvate dehydrogenase E2 component (dihydrolipoyllysine-residue acetyltransferase): aceF1 (ToN1_21150), ToN1_32440, aceF2 (ToN1_40210), pdhC1 (ToN1_40750).
- Alternative to steps 1-3: Pyruvate => Acetyl-CoA. Pyruvate + CoA + NAD+ <=> Acetyl-CoA + CO2 + NADH + H+ (R00209, EC 1.2.1.104). Catalysed by pyruvate dehydrogenase E1 component subunit alpha: pdhA1; pyruvate dehydrogenase E1 component subunit beta: pdhB1; pyruvate dehydrogenase E1 component: aceE1, aceE2; dihydrolipoyl dehydrogenase: lpd (ToN1_21130), ToN1_40200, lpdA (ToN1_47660); pyruvate dehydrogenase E2 component (dihydrolipoyllysine-residue acetyltransferase): aceF1, ToN1_32440, aceF2, pdhC1. Alternatively: 2 Reduced ferredoxin + Acetyl-CoA + CO2 + 2 H+ <=> 2 Oxidized ferredoxin + Pyruvate + CoA (R01196, EC 1.2.7.11). Catalysed by 2-oxoglutarate/2-oxoacid ferredoxin oxidoreductase subunit alpha: korA1 (ToN1_03610), korA2 (ToN1_05220), korA3 (ToN1_39450), korA4 (ToN1_43230); 2-oxoglutarate/2-oxoacid ferredoxin oxidoreductase subunit beta: korB1 (ToN1_03600), korB2 (ToN1_05210), korB3 (ToN1_39460), korB4 (ToN1_43240).
4. Enzyme N6-(dihydrolipoyl)lysine <=> Enzyme N6-(lipoyl)lysine. Enzyme N6-(dihydrolipoyl)lysine + NAD+ <=> Enzyme N6-(lipoyl)lysine + NADH + H+ (R07618, EC 1.8.1.4). Catalysed by dihydrolipoyl dehydrogenase: lpd, ToN1_40200, lpdA.

Phosphate acetyltransferase-acetate kinase pathway, acetyl-CoA => acetate (module M00579, complete in this genome)
1. Acetyl-CoA <=> Acetyl phosphate. Acetyl-CoA + Orthophosphate <=> CoA + Acetyl phosphate (R00230, EC 2.3.1.8). Catalysed by phosphate acetyltransferase: pta (ToN1_13780), ToN1_21280.
2. Acetyl phosphate <=> Acetate. ATP + Acetate <=> ADP + Acetyl phosphate (R00315, EC 2.7.2.1). Catalysed by acetate kinase: ackA (ToN1_21290).

Further reactions
- (S)-Malate <=> Pyruvate + CO2. (S)-Malate + NADP+ <=> Pyruvate + CO2 + NADPH + H+ (R00216, EC 1.1.1.40). Catalysed by malate dehydrogenase (oxaloacetate-decarboxylating)(NADP+): maeB (ToN1_10450), ToN1_31200.
- Oxaloacetate <=> (S)-Malate. (S)-Malate + NAD+ <=> Oxaloacetate + NADH + H+ (R00342, EC 1.1.1.37). Catalysed by malate dehydrogenase: mdh (ToN1_47560).
- Phosphoenolpyruvate => Pyruvate. ATP + Pyruvate <=> ADP + Phosphoenolpyruvate (R00200, EC 2.7.1.40). Catalysed by pyruvate kinase: pyk1 (ToN1_13250), pyk2 (ToN1_35010), pyk3 (ToN1_43450).
- Acetyl phosphate => Acetate. Acetyl phosphate + H2O <=> Acetate + Orthophosphate (R00317, EC 3.6.1.7). Catalysed by acylphosphatase: acyP (ToN1_10340).
- Acetate <=> Acetyl-CoA. ATP + Acetate + CoA <=> ADP + Acetyl-CoA + Orthophosphate (R00229, EC 6.2.1.13). Catalysed by acetate---CoA ligase (ADP-forming): ToN1_32180.
- Acetate <=> Acetyl adenylate. ATP + Acetate <=> Diphosphate + Acetyl adenylate (R00316, EC 6.2.1.1). Catalysed by acetyl-CoA synthetase: ToN1_19180, ToN1_33490, ToN1_40720, acsA4 (ToN1_44310).
- Acetyl adenylate <=> Acetyl-CoA. Acetyl adenylate + CoA <=> AMP + Acetyl-CoA (R00236, EC 6.2.1.1). Catalysed by acetyl-CoA synthetase: ToN1_19180, ToN1_33490, ToN1_40720, acsA4.
- Pyruvate => Oxaloacetate. ATP + Pyruvate + HCO3- <=> ADP + Orthophosphate + Oxaloacetate (R00344, EC 6.4.1.1). Catalysed by pyruvate carboxylase: pyc (ToN1_42570).
- Acetate <=> Acetyl-CoA. Succinyl-CoA + Acetate <=> Acetyl-CoA + Succinate (R10343, EC 2.8.3.18). Catalysed by succinyl-CoA:acetate CoA-transferase: ToN1_20780.
- Acetyl-CoA => Malonyl-CoA. ATP + Acetyl-CoA + HCO3- <=> ADP + Orthophosphate + Malonyl-CoA (R00742, EC 6.4.1.2). Catalysed by acetyl-CoA carboxylase, biotin carboxylase subunit: accC (ToN1_17280); acetyl-CoA carboxylase carboxyl transferase subunit alpha: accA (ToN1_16790); acetyl-CoA carboxylase carboxyl transferase subunit beta: accD (ToN1_37660); acetyl-CoA carboxylase biotin carboxyl carrier protein: accB (ToN1_17270).
- (R)-Lactate => Pyruvate. (R)-Lactate + 2 Ferricytochrome c <=> Pyruvate + 2 Ferrocytochrome c + 2 H+ (R00197, EC 1.1.2.4). Catalysed by D-lactate dehydrogenase (cytochrome): ToN1_19830.
- Phosphoenolpyruvate => Pyruvate. Nucleoside triphosphate + Pyruvate <=> NDP + Phosphoenolpyruvate (R02320, EC 2.7.1.40). Catalysed by pyruvate kinase: pyk1, pyk2, pyk3.
- (S)-Malate <=> Fumarate. (S)-Malate <=> Fumarate + H2O (R01082, EC 4.2.1.2). Catalysed by fumarate hydratase, class I: fumA (ToN1_44300); fumarate hydratase, class II: fumC (ToN1_20310).
- Fumarate => Succinate. Quinone + Succinate <=> Hydroquinone + Fumarate (R02164, EC 1.3.5.1). Catalysed by succinate dehydrogenase flavoprotein subunit: frdA (ToN1_30050); succinate dehydrogenase iron-sulfur subunit: frdB (ToN1_30060); succinate dehydrogenase subunit C: frdC (ToN1_30070).
- Acetaldehyde <=> Acetate. Acetaldehyde + NAD+ + H2O <=> Acetate + NADH + H+ (R00710, EC 1.2.1.3). Catalysed by aldehyde dehydrogenase (NAD+): iad (ToN1_07310), aldA3 (ToN1_12400).
- Acetaldehyde <=> Acetate. Acetaldehyde + NADP+ + H2O <=> Acetate + NADPH + H+ (R00711, EC 1.2.1.-). Catalysed by aldehyde dehydrogenase: aldA1 (ToN1_01800), aldA5 (ToN1_41580).
- Ethanol <=> Acetaldehyde. Ethanol + NAD+ <=> Acetaldehyde + NADH + H+ (R00754, EC 1.1.1.1). Catalysed by S-(hydroxymethyl)glutathione dehydrogenase / alcohol dehydrogenase: ToN1_40590.
- (R)-S-Lactoylglutathione => (R)-Lactate. (R)-S-Lactoylglutathione + H2O <=> Glutathione + (R)-Lactate (R01736, EC 3.1.2.6). Catalysed by hydroxyacylglutathione hydrolase: gloB (ToN1_00560), ToN1_23800.
- Methylglyoxal => Pyruvate. Methylglyoxal + NAD+ + H2O <=> Pyruvate + NADH + H+ (R00203, EC 1.2.1.22). Catalysed by lactaldehyde dehydrogenase / glycolaldehyde dehydrogenase: aldA6 (ToN1_41620).
- (S)-Lactaldehyde => (S)-Lactate. (S)-Lactaldehyde + NAD+ + H2O <=> (S)-Lactate + NADH + H+ (R01446, EC 1.2.1.22). Catalysed by lactaldehyde dehydrogenase / glycolaldehyde dehydrogenase: aldA6.
- (R)-S-Lactoylglutathione <=> Methylglyoxal. (R)-S-Lactoylglutathione <=> Glutathione + Methylglyoxal (R02530, EC 4.4.1.5). Catalysed by lactoylglutathione lyase: gloA (ToN1_15420), ToN1_20190, ToN1_29670.
- Ethanol <=> Acetaldehyde. Ethanol + 2 Ferricytochrome c <=> 2 Ferrocytochrome c + Acetaldehyde + 2 H+ (R05198, EC 1.1.2.8). Catalysed by alcohol dehydrogenase (cytochrome c): ToN1_41090, ToN1_41650.

Compounds on the reference map, across all species
Pyruvate; Acetyl-CoA; Acetate; Oxaloacetate; Succinate; Formate; Thiamin diphosphate; Phosphoenolpyruvate; Malonyl-CoA; Acetaldehyde; Fumarate; (S)-Malate; (S)-Lactate; Acetyl phosphate; (R)-Lactate; Acetoacetyl-CoA; (S)-Lactaldehyde; Ethanol; Methylglyoxal; (R)-Lactaldehyde; (R)-2-Hydroxybutane-1,2,4-tricarboxylate; (R)-2-Ethylmalate; alpha-Isopropylmalate; Acetylenedicarboxylate; (R)-S-Lactoylglutathione; 2-Hydroxyethylenedicarboxylate; 2-(alpha-Hydroxyethyl)thiamine diphosphate; Acetyl adenylate; 2-Propylmalate; Enzyme N6-(lipoyl)lysine; Enzyme N6-(dihydrolipoyl)lysine; [Dihydrolipoyllysine-residue acetyltransferase] S-acetyldihydrolipoyllysine

Modules complete in this genome
- Phosphate acetyltransferase-acetate kinase pathway, acetyl-CoA => acetate (M00579)
- CAM (Crassulacean acid metabolism), dark (M00168)
- Pyruvate oxidation, pyruvate => acetyl-CoA (M00307)

Related pathways
- Glycolysis / Gluconeogenesis; Citrate cycle (TCA cycle); Fatty acid biosynthesis; Alanine, aspartate and glutamate metabolism; Glycine, serine and threonine metabolism; Valine, leucine and isoleucine biosynthesis; Lysine biosynthesis; Glyoxylate and dicarboxylate metabolism; Propanoate metabolism; Butanoate metabolism; Nicotinate and nicotinamide metabolism
